D-glycero-D-manno-heptose 7-phosphate biosynthesis in Methylobacterium radiotolerans JCM 2831

Class: Carbohydrate biosynthesis. Proteins placed by automatic annotation (unreviewed entries).

Sub-pathway: D-glycero-alpha-D-manno-heptose 7-phosphate and D-glycero-beta-D-manno-heptose 7-phosphate from sedoheptulose 7-phosphate
Step 1 of 1: D-sedoheptulose-7-phosphate isomerase (EC 5.3.1.28). Genes: gmhA (Mrad2831_1225, B1M2T8)
  2 D-sedoheptulose 7-phosphate = D-glycero-alpha-D-manno-heptose 7-phosphate + D-glycero-beta-D-manno-heptose 7-phosphate [RHEA:27489]
